Murein Biosynthesis in Sphingomonas astaxanthinifaciens DSM 22298
Subsystem of EMBL GEMs Sphingomonas astaxanthinifaciens DSM 22298, a genome-scale metabolic model of Sphingomonas astaxanthinifaciens DSM 22298. It holds 12 reactions and 7 genes.
The model file names no subsystems; reactions are grouped by the subsystem or pathway that their identifiers have in BiGG, VMH, KEGG or MetaCyc, so a group may be only a fragment of its pathway.

- H2O + Two linked disacharide pentapeptide and tripeptide murein units (uncrosslinked, middle of chain) → D-Alanine + Two linked disacharide tetrapeptide and tripeptide murein units (uncrosslinked, middle of chain) in the periplasm. Murein D,D-carboxypeptidase (murein5p3p) (periplasm) (EC 3.4.16.4), encoded by WP_029942359.1.
- H2O + Two linked disacharide tetrapeptide and tripeptide murein units (uncrosslinked, middle of chain) → D-Alanine + Two linked disacharide tripeptide murein units (uncrosslinked, middle of chain) in the periplasm. Murein L,D-carboxypeptidase (murein4p3p) (periplasm) (EC 3.4.17.13), no gene assigned.
- 2 Undecaprenyl-diphospho-N-acetylmuramoyl-(N-acetylglucosamine)-L-ala-D-glu-meso-2,6-diaminopimeloyl-D-ala-D-ala [cytosol] → 2 H+ [cytosol] + 2 Undecaprenyl diphosphate [cytosol] + Two linked disacharide pentapeptide murein units (uncrosslinked, middle of chain) [periplasm]. Murein polymerizing transglycosylase, encoded by WP_029940009.1 or WP_029940027.1 or WP_084184276.1 or WP_084184423.1 or (WP_029940932.1 and WP_084184276.1).
- Two linked disacharide pentapeptide murein units (uncrosslinked, middle of chain) → D-Alanine + Two disacharide linked murein units, pentapeptide crosslinked tetrapeptide (A2pm->D-ala) (middle of chain) in the periplasm. Murein crosslinking transpeptidase 1A:(A2pm->D-ala) (periplasm), encoded by WP_029940009.1 or WP_084184242.1 or WP_084184276.1.
- H2O + Two disacharide linked murein units, pentapeptide crosslinked tetrapeptide (A2pm->D-ala) (middle of chain) → D-Alanine + Two disacharide linked murein units, tetrapeptide corsslinked tetrapeptide (A2pm->D-ala) (middle of chain) in the periplasm. Murein D,D-carboxypeptidase (murein5px4p) (periplasm) (EC 3.4.16.4), encoded by WP_029942359.1.
- Two linked disacharide pentapeptide murein units (uncrosslinked, middle of chain) → D-Alanyl-D-alanine + Two disacharide linked murein units, pentapeptide corsslinked tripeptide (A2pm->A2pm) (middle of chain) in the periplasm. Murein crosslinking transpeptidase 1B:(A2pm->A2pm) (periplasm), encoded by WP_084184242.1 or WP_084184276.1.
- H2O + Two linked disacharide pentapeptide murein units (uncrosslinked, middle of chain) → D-Alanine + Two linked disacharide pentapeptide and tetrapeptide murein units (uncrosslinked, middle of chain) in the periplasm. Murein D,D-carboxypeptidase (murein5p5p) (periplasm) (EC 3.4.16.4), encoded by WP_029942359.1.
- H2O + Two linked disacharide pentapeptide and tetrapeptide murein units (uncrosslinked, middle of chain) → D-Alanine + Two linked disacharide tetrapeptide murein units (uncrosslinked, middle of chain) in the periplasm. Murein D,D-carboxypeptidase (murein5p4p) (periplasm) (EC 3.4.16.4), encoded by WP_029942359.1.
- H2O + Two linked disacharide tetrapeptide murein units (uncrosslinked, middle of chain) → D-Alanine + Two linked disacharide tetrapeptide and tripeptide murein units (uncrosslinked, middle of chain) in the periplasm. Murein L,D-carboxypeptidase (murein4p4p) (periplasm) (EC 3.4.17.13), no gene assigned.
- Undecaprenyl-diphospho-N-acetylmuramoyl-(N-acetylglucosamine)-L-ala-D-glu-meso-2,6-diaminopimeloyl-D-ala-D-ala [cytosol] + Two linked disacharide pentapeptide murein units (uncrosslinked, middle of chain) [periplasm] → H+ [cytosol] + Undecaprenyl diphosphate [cytosol] + Three linked disacharide pentapeptide murein units (uncrosslinked, middle of chain) [periplasm]. Murein polymerizing transglycosylase 2 (three linked units), encoded by WP_084184276.1 or (WP_029940932.1 and WP_084184276.1).
- Three linked disacharide pentapeptide murein units (uncrosslinked, middle of chain) → 2 D-Alanine + Three disacharide linked murein units (pentapeptide crosslinked tetrapeptide (A2pm->D-ala) tetrapeptide corsslinked tetrapeptide (A2pm->D-ala)) (middle of chain) in the periplasm. Murein crosslinking transpeptidase 1A:(A2pm->D-ala) (periplasm), encoded by WP_029940009.1 or WP_084184242.1 or WP_084184276.1.
- H2O + Three disacharide linked murein units (pentapeptide crosslinked tetrapeptide (A2pm->D-ala) tetrapeptide corsslinked tetrapeptide (A2pm->D-ala)) (middle of chain) → D-Alanine + Three disacharide linked murein units (tetrapeptide crosslinked tetrapeptide (A2pm->D-ala) & tetrapeptide corsslinked tetrapeptide (A2pm->D-ala)) (middle of chain) in the periplasm. Murein D,D-carboxypeptidase (murein5px4px4p) (periplasm) (EC 3.4.16.4), encoded by WP_029942359.1.